Organism: Glycine max
Source: MapMan bin assignment (PLAZA 5.0)

Genes assigned to this bin (2):
- LOC100783122 (NEDD8-conjugating enzyme Ubc12)
- LOC100813186 (NEDD8-conjugating enzyme Ubc12-like)

MapMan bin: Protein homeostasis > ubiquitin-proteasome system > ubiquitin-fold protein conjugation > RUB/NEDD8 conjugation (neddylation) > RUB conjugation E2 protein (RCE1)
Identifier: 19.2.2.3.3
Parent bin: Protein homeostasis > ubiquitin-proteasome system > ubiquitin-fold protein conjugation > RUB/NEDD8 conjugation (neddylation)
